Organism: Davidia involucrata
Source: MapMan bin assignment (PLAZA 5.0)

Genes assigned to this bin (1):
- Dinv34639

MapMan bin: DNA damage response > nucleotide excision repair (NER) > transcription-coupled nucleotide excision repair (TC-NER) > DNA repair protein (CSB/ERCC6)
Identifier: 14.6.2.2
Parent bin: DNA damage response > nucleotide excision repair (NER) > transcription-coupled nucleotide excision repair (TC-NER)
